Gluconeogenesis in Crateriforma conspicua

Class: Carbohydrate biosynthesis. Proteins placed by automatic annotation (unreviewed entries).

Member: triose-phosphate isomerase (EC 5.3.1.1). Genes: tpiA (Pan14r_34660, A0A5C5Y5Z3)
  D-glyceraldehyde 3-phosphate = dihydroxyacetone phosphate [RHEA:18585]
Member: pyruvate carboxylase (EC 6.4.1.1). Genes: cfiB (Pan14r_08200, A0A5C5Y089)
  hydrogencarbonate + pyruvate + ATP = oxaloacetate + ADP + phosphate + H(+) [RHEA:20844]
